A KEGG organism pathway
Organism: Paenibacillus riograndensis (Prokaryotes > Bacteria > Bacilli > Paenibacillus)
Derived from the reference map by orthology, which does not show that the pathway is active here.

Genes
ligA2 (PRIO_6182): DNA ligase 2 [K01972; EC 6.5.1.2]
polA (PRIO_2362): DNA-directed DNA polymerase [K02335; EC 2.7.7.7]
PRIO_0441: putative ATP-dependent helicase PcrA [K03657; EC 5.6.2.4]
PRIO_1269: UvrD/Rep family helicase [K03657; EC 5.6.2.4]
PRIO_2409: hypothetical protein [K03657; EC 5.6.2.4]
helD (PRIO_2999): Helicase IV [K03657; EC 5.6.2.4]
PRIO_5287: uvrd/rep helicase family protein [K03657; EC 5.6.2.4]
pcrA (PRIO_6183): ATP-dependent DNA helicase PcrA [K03657; EC 5.6.2.4]
PRIO_1745: Excinuclease ATPase subunit [K03701]
uvrA1 (PRIO_2388): UvrABC system protein A [K03701]
uvrA3 (PRIO_6212): UvrABC system protein A [K03701]
uvrB (PRIO_6213): UvrABC system protein B [K03702]
uvrC (PRIO_5631): UvrABC system protein C [K03703]
PRIO_6569: GIY-YIG catalytic domain protein [K03703]
mfd (PRIO_0043): Transcription-repair-coupling factor [K03723; EC 5.6.2.4]
PRIO_2906: type III restriction protein res subunit [K10843; EC 5.6.2.4]
PRIO_6406: helicase [K10844; EC 5.6.2.3]

Name of this pathway: Nucleotide excision repair - Paenibacillus riograndensis
KEGG pathway pri03420
Class: Genetic Information Processing > Replication and repair

Nucleotide excision repair (NER) is a mechanism to recognize and repair bulky DNA damage caused by compounds, environmental carcinogens, and exposure to UV-light. In humans hereditary defects in the NER pathway are linked to at least three diseases: xeroderma pigmentosum (XP), Cockayne syndrome (CS), and trichothiodystrophy (TTD). The repair of damaged DNA involves at least 30 polypeptides within two different sub-pathways of NER known as transcription-coupled repair (TCR-NER) and global genome repair (GGR-NER). TCR refers to the expedited repair of lesions located in the actively transcribed strand of genes by RNA polymerase II (RNAP II). In GGR-NER the first step of damage recognition involves XPC-hHR23B complex together with XPE complex (in prokaryotes, uvrAB complex). The following steps of GGR-NER and TCR-NER are similar.
